# Thyroid hormone synthesis - Ursus arctos (brown bear)
KEGG pathway uah04918
Organism: Ursus arctos (brown bear) (Eukaryotes > Animals > Mammals > Carnivora)
The steps and any description are KEGG's general ones. This genome's genes are matched to them by orthology.
Class: Organismal Systems > Endocrine system

## Interactions and regulation (reference wiring, genes placed by orthology)
Key: -> activation, -| inhibition, => induced expression, =| repressed expression, --- binding, -+- dissociation, ..> indirect effect, -/- lost interaction, ... state change.
TSHB/CGA -> TSHR
TSHR -> GNAS/113258223 [GNAS]; GNAQ
GNAQ -> PLCB2 group (PLCB2, PLCB3, PLCB1, PLCB4)
PLCB2 group -> Diacylglycerol; D-myo-Inositol 1,4,5-trisphosphate
D-myo-Inositol 1,4,5-trisphosphate -> ITPR1/ITPR2/ITPR3
Diacylglycerol -> PRKCA/PRKCB/PRKCG
PRKCA/PRKCB/PRKCG -> PAX8; CREB1 group (CREB1, ATF2, ATF4, CREB3L3, CREB3L4, CREB3, CREB3L2, CREB3L1, CREB5, ATF6B)
CREB1 group => TG
PAX8 => TG
GNAS/113258223 [GNAS] -> ADCY1 group (ADCY1, ADCY2, ADCY3, ADCY4, ADCY5, ADCY6, ADCY7, ADCY8, ADCY9)
ADCY1 group -> 3',5'-Cyclic AMP
3',5'-Cyclic AMP -> PRKACA/PRKACB
PRKACA/PRKACB -> PAX8; CREB1 group
ASGR2 --- TG
DUOXA2 -> DUOX1 group (DUOX1, DUOX2, 113246795 [DUOX], 113250192 [DUOX], 125280908 [DUOX], 125281381 [DUOX], 125281384 [DUOX], 125281397 [DUOX], 125281422 [DUOX], 125281937 [DUOX], 125281939 [DUOX], 125281946 [DUOX], 125281993 [DUOX], 125282078 [DUOX], 125282213 [DUOX], 130543918 [DUOX])
3-Iodo-L-tyrosine --- TG
3,5-Diiodo-L-tyrosine --- TG
Triiodothyronine --- TG
Thyroxine --- TG
LRP2 --- TG

## Genes
GSR (113262134): glutathione reductase, mitochondrial isoform X1 [K00383; EC 1.8.1.7]
TPO (113269244): LOW QUALITY PROTEIN: thyroid peroxidase [K00431; EC 1.11.1.8]
GPX2 (113246327): glutathione peroxidase 2 [K00432; EC 1.11.1.9]
GPX6 (113248168): glutathione peroxidase 6 [K00432; EC 1.11.1.9]
GPX5 (113248169): epididymal secretory glutathione peroxidase [K00432; EC 1.11.1.9]
GPX7 (113254663): glutathione peroxidase 7 isoform X1 [K00432; EC 1.11.1.9]
GPX1 (113256871): glutathione peroxidase 1 [K00432; EC 1.11.1.9]
GPX3 (113263967): glutathione peroxidase 3 [K00432; EC 1.11.1.9]
FXYD2 (113260011): sodium/potassium-transporting ATPase subunit gamma isoform X1 [K01538]
ATP1A3 (113243247): sodium/potassium-transporting ATPase subunit alpha-3 [K01539; EC 7.2.2.13]
ATP1A1 (113244381): sodium/potassium-transporting ATPase subunit alpha-1 isoform X3 [K01539; EC 7.2.2.13]
113246653: sodium/potassium-transporting ATPase subunit alpha-4 [K01539; EC 7.2.2.13]
113246737: sodium/potassium-transporting ATPase subunit alpha-2 [K01539; EC 7.2.2.13]
ATP1B3 (113254012): sodium/potassium-transporting ATPase subunit beta-3 isoform X2 [K01540]
ATP1B1 (113262865): sodium/potassium-transporting ATPase subunit beta-1 [K01540]
ATP1B4 (113270910): protein ATP1B4 isoform X1 [K01540]
ATP1B2 (113271155): sodium/potassium-transporting ATPase subunit beta-2 [K01540]
PRKCA (113265250): protein kinase C alpha type isoform X2 [K02677; EC 2.7.11.13]
TSHR (113270272): thyrotropin receptor isoform X1 [K04249]
PRKACA (113247197): cAMP-dependent protein kinase catalytic subunit alpha [K04345; EC 2.7.11.11]
PRKACB (113254486): cAMP-dependent protein kinase catalytic subunit beta isoform X1 [K04345; EC 2.7.11.11]
ATF4 (113241758): cyclic AMP-dependent transcription factor ATF-4 [K04374]
ATF2 (113250749): cyclic AMP-dependent transcription factor ATF-2 isoform X1 [K04450]
113258223: neuroendocrine secretory protein 55 [K04632]
GNAS (113258768): LOW QUALITY PROTEIN: guanine nucleotide-binding protein G(s) subunit alpha isoforms XLas [K04632]
GNAQ (113269831): guanine nucleotide-binding protein G(q) subunit alpha [K04634]
ITPR1 (113257114): inositol 1,4,5-trisphosphate receptor type 1 [K04958]
ITPR2 (113257782): inositol 1,4,5-trisphosphate receptor type 2 isoform X1 [K04959]
ITPR3 (113243814): inositol 1,4,5-trisphosphate receptor type 3 isoform X1 [K04960]
TSHB (113244442): thyrotropin subunit beta [K05251]
PLCB2 (113242038): 1-phosphatidylinositol 4,5-bisphosphate phosphodiesterase beta-2 isoform X1 [K05858; EC 3.1.4.11]
PLCB3 (113244175): 1-phosphatidylinositol 4,5-bisphosphate phosphodiesterase beta-3 [K05858; EC 3.1.4.11]
PLCB1 (113258243): 1-phosphatidylinositol 4,5-bisphosphate phosphodiesterase beta-1 isoform X1 [K05858; EC 3.1.4.11]
PLCB4 (113258346): 1-phosphatidylinositol 4,5-bisphosphate phosphodiesterase beta-4 [K05858; EC 3.1.4.11]
CREB1 (113250525): cyclic AMP-responsive element-binding protein 1 isoform X1 [K05870]
LRP2 (113250802): low-density lipoprotein receptor-related protein 2 [K06233]
ADCY1 (113257705): adenylate cyclase type 1 [K08041; EC 4.6.1.1]
ADCY2 (113260807): adenylate cyclase type 2 [K08042; EC 4.6.1.1]
ADCY3 (113270586): adenylate cyclase type 3 [K08043; EC 4.6.1.1]
ADCY4 (113246056): adenylate cyclase type 4 isoform X1 [K08044; EC 4.6.1.1]
ADCY5 (113252326): adenylate cyclase type 5 [K08045; EC 4.6.1.1]
ADCY6 (113257671): adenylate cyclase type 6 isoform X1 [K08046; EC 4.6.1.1]
ADCY7 (113252223): adenylate cyclase type 7 isoform X1 [K08047; EC 4.6.1.1]
ADCY8 (113252717): adenylate cyclase type 8 [K08048; EC 4.6.1.1]
ADCY9 (113270857): adenylate cyclase type 9 [K08049; EC 4.6.1.1]
CANX (113261558): calnexin [K08054]
CGA (113264851): glycoprotein hormones alpha chain [K08522]
CREB5 (113262153): cyclic AMP-responsive element-binding protein 5 isoform X2 [K09047]
CREB3L3 (113242823): cyclic AMP-responsive element-binding protein 3-like protein 3 isoform X2 [K09048]
CREB3L4 (113245324): cyclic AMP-responsive element-binding protein 3-like protein 4 isoform X1 [K09048]
CREB3 (113260470): cyclic AMP-responsive element-binding protein 3 [K09048]
CREB3L2 (113264732): cyclic AMP-responsive element-binding protein 3-like protein 2 isoform X1 [K09048]
CREB3L1 (113264990): cyclic AMP-responsive element-binding protein 3-like protein 1 [K09048]
ATF6B (113243741): cyclic AMP-dependent transcription factor ATF-6 beta isoform X1 [K09049]
PAX8 (113242539): paired box protein Pax-8 isoform X1 [K09293]
NKX2-1 (113266037): homeobox protein Nkx-2.1 isoform X2 [K09342]
FOXE3 (113254273): forkhead box protein E3 [K09398]
FOXE1 (113260268): forkhead box protein E1 [K09398]
HSP90B1 (113256067): endoplasmin [K09487]
HSPA5 (113266410): endoplasmic reticulum chaperone BiP [K09490; EC 5.6.1.10]
PDIA4 (113241454): protein disulfide-isomerase A4 [K09582; EC 5.3.4.1]
ASGR2 (113271104): asialoglycoprotein receptor 2 [K10064]
TG (113252704): thyroglobulin [K10809]
113246795: LOW QUALITY PROTEIN: dual oxidase 1-like [K13411; EC 1.6.3.1, 1.11.1.-]
DUOX1 (113249136): LOW QUALITY PROTEIN: dual oxidase 1-like [K13411; EC 1.6.3.1, 1.11.1.-]
113250192: LOW QUALITY PROTEIN: dual oxidase 1-like [K13411; EC 1.6.3.1, 1.11.1.-]
DUOX2 (113269715): dual oxidase 2 [K13411; EC 1.6.3.1, 1.11.1.-]
125280908: LOW QUALITY PROTEIN: dual oxidase 1-like [K13411; EC 1.6.3.1, 1.11.1.-]
125281381: LOW QUALITY PROTEIN: dual oxidase 1-like [K13411; EC 1.6.3.1, 1.11.1.-]
125281384: LOW QUALITY PROTEIN: dual oxidase 1-like [K13411; EC 1.6.3.1, 1.11.1.-]
125281397: LOW QUALITY PROTEIN: dual oxidase 1-like [K13411; EC 1.6.3.1, 1.11.1.-]
125281422: LOW QUALITY PROTEIN: dual oxidase 1-like [K13411; EC 1.6.3.1, 1.11.1.-]
125281937: LOW QUALITY PROTEIN: dual oxidase 1-like [K13411; EC 1.6.3.1, 1.11.1.-]
125281939: LOW QUALITY PROTEIN: dual oxidase 1-like [K13411; EC 1.6.3.1, 1.11.1.-]
125281946: LOW QUALITY PROTEIN: dual oxidase 1-like [K13411; EC 1.6.3.1, 1.11.1.-]
125281993: LOW QUALITY PROTEIN: dual oxidase 1-like [K13411; EC 1.6.3.1, 1.11.1.-]
125282078: LOW QUALITY PROTEIN: dual oxidase 1-like [K13411; EC 1.6.3.1, 1.11.1.-]
125282213: LOW QUALITY PROTEIN: dual oxidase 1-like [K13411; EC 1.6.3.1, 1.11.1.-]
130543918: LOW QUALITY PROTEIN: dual oxidase 1-like [K13411; EC 1.6.3.1, 1.11.1.-]
SLC26A4 (113258518): pendrin [K14702]
ALB (113263285): albumin [K16141]
IYD (113259558): iodotyrosine deiodinase 1 isoform X1 [K17231; EC 1.21.1.1]
DUOXA2 (113269564): dual oxidase maturation factor 2 isoform X1 [K17232]
PRKCB (113267584): protein kinase C beta type isoform X1 [K19662; EC 2.7.11.13]
PRKCG (113247385): protein kinase C gamma type [K19663; EC 2.7.11.13]
TTR (113253317): transthyretin [K20731]
SERPINA7 (113247232): thyroxine-binding globulin isoform X2 [K20734]
